Multi-process regulation > ppGpp (hyperphosphorylated guanylate) signalling
Zea mays, MapMan bin assignment (PLAZA 5.0)

Identifier: 27.13
Parent bin: Multi-process regulation
Child terms with annotated genes: Multi-process regulation > ppGpp (hyperphosphorylated guanylate) signalling > ppGpp synthetase (CRSH) (1); Multi-process regulation > ppGpp (hyperphosphorylated guanylate) signalling > bifunctional ppGpp synthetase and hydrolase (RSH) (4); Multi-process regulation > ppGpp (hyperphosphorylated guanylate) signalling > ppGpp hydrolase (RSH1) (5)

Multi-process regulation > ppGpp (hyperphosphorylated guanylate) signalling > ppGpp synthetase (CRSH) (1):
LOC100273011

Multi-process regulation > ppGpp (hyperphosphorylated guanylate) signalling > bifunctional ppGpp synthetase and hydrolase (RSH) (4):
LOC109944053, LOC103643236, LOC103632825, LOC103633415

Multi-process regulation > ppGpp (hyperphosphorylated guanylate) signalling > ppGpp hydrolase (RSH1) (5):
LOC103634629, LOC103640318, Zm00001eb015670, Zm00001eb094360, Zm00001eb276770
